Organism: Gallus gallus

Inferred computationally, by protein orthology, from the curated human pathway; names of forms and residue numbers follow that pathway's proteins.

Steps, following the curated links (steps without a link are placed after those that make their inputs):

Step 1. mTORC1 phosphorylates MAF1
3 ATP + MAF1 => 3 ADP + phospho-MAF1
Takes place in: cytosol
Catalysed by: Active mTORC1 complex [lysosomal membrane], protein serine/threonine kinase activity (EC 2.7.11.-)
Where:
  phospho-MAF1: with O-phospho-L-serine at 60, O-phospho-L-serine at 68, O-phospho-L-serine at 75
  Active mTORC1 complex = complex of RHEB:GTP, mTORC1:Ragulator:RagA,B:GTP:RagC,D:GDP:SLC38A9
  RHEB:GTP = complex of Ghost homologue of RHEB, GTP
  mTORC1:Ragulator:RagA,B:GTP:RagC,D:GDP:SLC38A9 = complex of mTORC1, Ragulator:RagA,B:GTP:RagC,D:GDP:SLC38A9
  mTORC1 = complex of RPTOR, MLST8, MTOR
  Ragulator:RagA,B:GTP:RagC,D:GDP:SLC38A9 = complex of SLC38A9, Ragulator:RagA,B:GTP:RagC,D:GDP
  Ragulator:RagA,B:GTP:RagC,D:GDP = complex of Ragulator, RagA,B:GTP:RagC,D:GDP
  Ragulator = complex of LAMTOR5, Ghost homologue of LAMTOR4, LAMTOR2, LAMTOR3, LAMTOR1
  RagA,B:GTP:RagC,D:GDP = complex of RRAGC,RRAGD:GDP, RRAGA, RRAGB:GTP
  RRAGC,RRAGD:GDP = any of RRAGC:GDP, RRAGD:GDP
  RRAGC:GDP = complex of GDP, RRAGC
  RRAGD:GDP = complex of GDP, RRAGD
  RRAGA, RRAGB:GTP = any of RRAGA:GTP, RRAGB:GTP
  RRAGA:GTP = complex of GTP, RRAGA(1-313)
  RRAGB:GTP = complex of GTP, RRAGA(1-374)
References, PMID: 20233713, 20516213
Followed by: step 2

Step 2. MAF1 translocates to the nucleus
MAF1 [cytosol] => MAF1 [nucleoplasm]
Negative regulators: Active mTORC1 complex [lysosomal membrane]
References, PMID: 20233713

Step 3. SALL4 recruits NuRD to PTEN gene
SALL4:PTEN gene + NuRD complex => SALL4:NuRD:PTEN gene
Takes place in: nucleoplasm
Where:
  SALL4:PTEN gene = complex of Ghost homologue of PTEN gene, SALL4 (RCJMB04_22p10)
  NuRD complex = complex of Ghost homologue of RBBP7, MTA1, MTA2, MTA3, RBBP4, MBD3, HDAC1:HDAC2, (GATAD2A, GATAD2B), Mi-2
  MTA1, MTA2, MTA3 = any of MTA1, MTA2, MTA3
  HDAC1:HDAC2 = complex of HDAC1, HDAC2
  (GATAD2A, GATAD2B) = any of GATAD2A, GATAD2B
  Mi-2 = any of CHD4, LOC107050721
  SALL4:NuRD:PTEN gene = complex of Ghost homologue of PTEN gene, SALL4:NuRD
  SALL4:NuRD = complex of NuRD complex, SALL4 (RCJMB04_22p10)
References, PMID: 19440552, 23287862, 22128185

Step 4. MECOM (EVI1) recruits polycomb repressor complexes (PRCs) to the PTEN gene promoter
MECOM:PTEN gene + PRC1.4,PRC2 (EZH2) core => MECOM:(PRC1.4,PRC2 (EZH2) core):PTEN gene
Takes place in: nucleoplasm
Where:
  MECOM:PTEN gene = complex of MECOM, Ghost homologue of PTEN gene
  PRC1.4,PRC2 (EZH2) core = any of PRC2 (EZH2) Core, PRC1.4
  PRC2 (EZH2) Core = complex of EED, RBBP4, EZH2, SUZ12
  PRC1.4 = complex of SCMH1-2, PHC1,PHC2,PHC3, BMI1, RING1,RNF2, CBX2,CBX4,CBX8
  PHC1,PHC2,PHC3 = any of PHC1, PHC2, PHC3
  RING1,RNF2 = any of A0A8V0X6G2, RNF2
  CBX2,CBX4,CBX8 = any of CBX2, CBX4, CBX8
  MECOM:(PRC1.4,PRC2 (EZH2) core):PTEN gene = complex of MECOM:(PRC1.4,PRC2 (EZH2) core), Ghost homologue of PTEN gene
  MECOM:(PRC1.4,PRC2 (EZH2) core) = complex of MECOM, PRC1.4,PRC2 (EZH2) core
References, PMID: 19884659, 21289308

Genes (38): A0A1D5PLJ0, A0A8V0X6G2, BMI1, CBX2, CBX4, CBX8, CHD4, EED, EZH2, GATAD2A, GATAD2B, HDAC1, HDAC2, LAMTOR1, LAMTOR2, LAMTOR3, LAMTOR5, LOC107050721, MAF1, MBD3, MECOM, MLST8, MTA1, MTA2, MTA3, MTOR, PHC1, PHC2, PHC3, RBBP4, RCJMB04_22p10, RNF2, RPTOR, RRAGA, RRAGD, SCMH1, SLC38A9, SUZ12

Name of the pathway: Regulation of PTEN gene transcription
Reactome R-GGA-8943724

Part of: PTEN Regulation

References, PMID: 26910647, 16702404, 11378386, 16418168, 17974977, 21289308, 11545734, 18487508, 19440552, 11781575, 19884659, 18172008, 25728608